AMP biosynthesis via salvage pathway in Tepidanaerobacter acetatoxydans Re1

Class: Purine metabolism. Proteins placed by automatic annotation (unreviewed entries).

Sub-pathway: AMP from ADP
Step 1 of 1: adenylate kinase (EC 2.7.4.3). Genes: adk (TEPIRE1_0223, F4LSV5)
  AMP + ATP = 2 ADP [RHEA:12973]

Sub-pathway: AMP from adenine
Step 1 of 1: adenine phosphoribosyltransferase (EC 2.4.2.7). Genes: apt (TEPIRE1_1553, F4LVK1)
  AMP + diphosphate = 5-phospho-alpha-D-ribose 1-diphosphate + adenine [RHEA:16609]
